Yersinia aleksiciae 159
=======================

Carbohydrate-active enzymes of this genome, by CAZy family (locus or protein name [GenBank protein]).
Taxonomy ID: 263819
Lineage: cellular organisms; Bacteria; Pseudomonadati; Pseudomonadota; Gammaproteobacteria; Enterobacterales; Yersiniaceae; Yersinia
Glycoside Hydrolases (GH) in 32 proteins; GlycosylTransferases (GT) in 34 proteins; Polysaccharide Lyases (PL) in 5 proteins; Carbohydrate Esterases (CE) in 3 proteins; Carbohydrate-Binding Modules (CBM) in 7 proteins

GH1 (4): ACZ76_04225 [AKP32812.1]; ACZ76_02880 [AKP32572.1]; ACZ76_17530 [AKP35193.1]; ACZ76_15910 [AKP34900.1]
GH2 (1): ACZ76_01215 (LacZ) [AKP32271.1]
GH3 (2): ACZ76_17830 [AKP35252.1]; ACZ76_17350 [AKP35158.1]
GH4 (1): ACZ76_07955 [AKP33472.1]
GH8 (1): ACZ76_09460 [AKP35380.1]
GH13 (3): ACZ76_00750 [AKP32184.1]; ACZ76_06735 [AKP33257.1]; ACZ76_08570 (MalS) [AKP33589.1]
GH20 (1): ACZ76_15070 [AKP34745.1]
GH23 (3): ACZ76_05380 (MltC) [AKP33014.1]; ACZ76_03925 [AKP32757.1]; ACZ76_12110 [AKP34225.1]
GH23+CBM50+CBM50 (1): ACZ76_04440 (MltD) [AKP32851.1]
GH24 (2): ACZ76_14810 [AKP34703.1]; ACZ76_00060 [AKP32057.1]
GH28 (1): ACZ76_10035 [AKP33857.1]
GH31 (1): ACZ76_05010 [AKP32946.1]
GH43 (1): ACZ76_12575 [AKP34315.1]
GH73 (1): ACZ76_01035 (FlgJ) [AKP32237.1]
GH77 (1): ACZ76_08175 (MalQ) [AKP33513.1]
GH102 (1): ACZ76_04750 (MltA) [AKP32902.1]
GH103 (1): ACZ76_02945 [AKP32584.1]
GH186 (1): ACZ76_16895 (MdoG) [AKP35464.1]
GHnc (1): ACZ76_17065 [AKP35108.1]
GT2 (8): ACZ76_14270 [AKP34610.1]; ACZ76_09450 (BcsA) [AKP33753.1]; ACZ76_09525 [AKP33766.1]; ACZ76_07860 [AKP33454.1]; ACZ76_10885 [AKP34008.1]; ACZ76_10870 (fragment) [AKP34006.1]; ACZ76_17615 [AKP35210.1]; ACZ76_16900 [AKP35076.1]
GT4 (5): ACZ76_01895 [AKP32389.1]; ACZ76_11905 [AKP35402.1]; ACZ76_14285 [AKP34613.1]; ACZ76_01910 [AKP32392.1]; ACZ76_01890 [AKP32388.1]
GT4+GT4 (1): ACZ76_11310 [AKP34081.1]
GT5 (1): ACZ76_08220 (GlgA) [AKP33522.1]
GT9 (3): ACZ76_09535 [AKP33768.1]; ACZ76_11855 [AKP34182.1]; ACZ76_09540 [AKP33769.1]
GT19 (1): ACZ76_04585 (LpxB) [AKP32870.1]
GT26 (1): ACZ76_10115 [AKP33872.1]
GT28 (1): ACZ76_12470 (MurG) [AKP34294.1]
GT30 (1): ACZ76_09530 [AKP33767.1]
GT35 (2): ACZ76_08215 [AKP33521.1]; ACZ76_08180 [AKP33514.1]
GT41 (1): ACZ76_13625 [AKP34494.1]
GT51 (4): ACZ76_12760 (MrcB) [AKP34348.1]; ACZ76_03765 [AKP32725.1]; ACZ76_06535 (MtgA) [AKP33219.1]; ACZ76_08065 (MrcA) [AKP33492.1]
GT56 (1): ACZ76_10105 [AKP33870.1]
GT119 (2): ACZ76_12465 [AKP34293.1]; ACZ76_14605 [AKP34669.1]
GT120 (1): ACZ76_10110 [AKP33871.1]
GT121 (1): ACZ76_11860 [AKP34183.1]
PL2 (1): ACZ76_09480 [AKP33757.1]
PL17 (1): ACZ76_11570 [AKP34130.1]
PL38 (3): ACZ76_02310 [AKP35291.1]; ACZ76_11600 [AKP34136.1]; ACZ76_11575 [AKP34131.1]
CE4+GH153 (1): ACZ76_17610 (PgaB) [AKP35209.1]
CE9 (1): ACZ76_15040 (NagA) [AKP34739.1]
CE11 (1): ACZ76_12500 (LpxC) [AKP34300.1]
CBM34+GH13 (1): ACZ76_13825 [AKP34531.1]
CBM48+GH13 (2): ACZ76_08230 [AKP33524.1]; ACZ76_08235 [AKP33525.1]
CBM50 (2): ACZ76_17750 [AKP35236.1]; ACZ76_13000 [AKP34390.1]
CBM50+CBM50 (1): ACZ76_11125 [AKP35396.1]